Organism: Mus musculus (translated from human by orthology)

Regulation collected from pathway and interaction resources:
1. Ar (Androgen receptor) regulates transcription of [this gene product] [HTRIdb; PMID 20610535]
2. Binding partners, no direction known: Cdc27 [HPRD, SPIKE; PMID 12853486, 16189514]; Egfr [HPRD, InnateDB, SPIKE; PMID 16799092, 17145710]

Target: Hoxc10
Identifier: P31257
Protein name: Homeobox protein Hox-C10